Propanoyl-CoA degradation in Emberiza fucata

Class: Metabolic intermediate metabolism. Proteins placed by automatic annotation (unreviewed entries).

Sub-pathway: succinyl-CoA from propanoyl-CoA
Step 1 of 3: propionyl-CoA carboxylase (EC 6.4.1.3). Genes: Pcca (EMBFUC_R12405, A0A7K4V0U7)
  propanoyl-CoA + hydrogencarbonate + ATP = (S)-methylmalonyl-CoA + ADP + phosphate + H(+) [RHEA:23720]
  butanoyl-CoA + hydrogencarbonate + ATP = (2S)-ethylmalonyl-CoA + ADP + phosphate + H(+) [RHEA:59520]
